# leptin system pathway

Organism: Rattus rattus
Source: Rat Genome Database Pathway Ontology annotations
Evidence codes: ISO sequence orthology

Leptin acts on two populations of hypothalamic neurons that express orexigenic (feeding inducing) and anorexigenic genes, respectively. Leptin reduces the expression of genes from the former and enhances the expression of genes from the latter neurons. The leptin mediated response acts primarily via Jak-dependent activation of STAT.

Genes annotated directly (10):
- Lepr (leptin receptor): ISO PMID:11102451; ISO PMID:12079865; ISO PMID:17010638
- Jak2 (Janus kinase 2): ISO PMID:15316008; ISO PMID:17010638
- Lep (leptin): ISO PMID:11102451; ISO PMID:12079865; ISO PMID:17010638
- Ptpn1 (protein tyrosine phosphatase non-receptor type 1): ISO PMID:15821101
- Irs1 (insulin receptor substrate 1): ISO PMID:15316008
- Irs2 (insulin receptor substrate 2): ISO PMID:15316008
- Socs3 (suppressor of cytokine signaling 3): ISO PMID:17010638
- Stat3 (signal transducer and activator of transcription 3): ISO PMID:17010638
- Sh2b1 (SH2B adaptor protein 1): ISO PMID:15316008
- Ptpn11 (protein tyrosine phosphatase non-receptor type 11): ISO PMID:17872473

Further genes annotated to more specific terms (1):
Insr

Identifier: PW:0000363
Parent terms: is a peptide and protein hormone signaling pathway; part of energy homeostasis pathway
Child terms with annotated genes: altered leptin system pathway (3)
